One subsystem of Sporosarcina_sp__MAG_01__testmultiplegenomes_RAST_fbamodel_SEED_model (TheMEMOLab/SalmonMicrobialGenomeAtlas_SMGA), a genome-scale metabolic model of Sporosarcina sp.: 3 reactions and 7 genes.
The model file names no subsystems; reactions are grouped by the subsystem or pathway that their identifiers have in BiGG, VMH, KEGG or MetaCyc, so a group may be only a fragment of its pathway.

reaction | equation | compartment | EC | gene rule | PMID
acetaldehyde:NAD+ oxidoreductase (CoA-acetylating) | NAD + CoA + Acetaldehyde ⇌ NADH + Acetyl-CoA + H+ | cytosol_0 | 1.2.1.10 | Sporosarcina_sp._MAG_01__testmultiplegenomes.RAST.CDS.2720 | -
(S)-3-hydroxyacyl-CoA:NAD+ oxidoreductase | NAD + 4 H+ + (3S)-3-Hydroxyadipyl-CoA ⇌ NADH + 3-Oxoadipyl-CoA | cytosol_0 | 1.1.1.157, 1.1.1.35 | Sporosarcina_sp._MAG_01__testmultiplegenomes.RAST.CDS.703 | -
L-Phenylalanine:2-oxoglutarate aminotransferase | 2-Oxoglutarate + L-Phenylalanine ⇌ L-Glutamate + Phenylpyruvate | cytosol_0 | 2.6.1.1, 2.6.1.5, 2.6.1.57 | (Sporosarcina_sp._MAG_01__testmultiplegenomes.RAST.CDS.1794 and (Sporosarcina_sp._MAG_01__testmultiplegenomes.RAST.CDS.690 or Sporosarcina_sp._MAG_01__testmultiplegenomes.RAST.CDS.1794)) or (Sporosarcina_sp._MAG_01__testmultiplegenomes.RAST.CDS.1816 or Sporosarcina_sp._MAG_01__testmultiplegenomes.RAST.CDS.874 or Sporosarcina_sp._MAG_01__testmultiplegenomes.RAST.CDS.2742) | -

Subsystem: Phenylalanine metabolism